A KEGG organism pathway
Organism: Conger conger (European conger) (Eukaryotes > Animals > Fishes > other Teleostei)
Projected from a reference pathway through KEGG orthologs, so not all of it need apply to this organism.

Reaction sequence 1
1) alpha-D-Glucose => alpha-D-Glucose 6-phosphate. ATP + alpha-D-Glucose <=> ADP + alpha-D-Glucose 6-phosphate (R01786, EC 2.7.1.2). Catalysed by glucokinase: gck (133140126), 133141904. Alternatively: alpha-D-Glucose + ADP <=> alpha-D-Glucose 6-phosphate + AMP (R09085, EC 2.7.1.147). Catalysed by ADP-dependent glucokinase: adpgk (133111353), adpgk2 (133134902).
2) alpha-D-Glucose 6-phosphate <=> D-Fructose 6-phosphate (R13199, EC 5.3.1.9). Catalysed by glucose-6-phosphate isomerase: 133111654.
3) D-Fructose 6-phosphate => D-Fructose 1,6-bisphosphate. ATP + D-Fructose 6-phosphate <=> ADP + D-Fructose 1,6-bisphosphate (R00756, EC 2.7.1.11). Catalysed by 6-phosphofructokinase 1: pfkmb (133109351), 133116984, pfklb (133123357), pfkpa (133125857), 133138330.
4) D-Fructose 1,6-bisphosphate <=> Glycerone phosphate + D-Glyceraldehyde 3-phosphate (R01068, EC 4.1.2.13). Catalysed by fructose-bisphosphate aldolase, class I: aldoca (133107816), aldoaa (133115411), aldoab (133121872), aldob (133131006), aldocb (133132330).
5) Glycerone phosphate <=> D-Glyceraldehyde 3-phosphate. D-Glyceraldehyde 3-phosphate <=> Glycerone phosphate (R01015, EC 5.3.1.1). Catalysed by triosephosphate isomerase (TIM): tpi1b (133124915), 133137820.
6) D-Glyceraldehyde 3-phosphate <=> 3-Phospho-D-glyceroyl phosphate. D-Glyceraldehyde 3-phosphate + Orthophosphate + NAD+ <=> 3-Phospho-D-glyceroyl phosphate + NADH + H+ (R01061, EC 1.2.1.12). Catalysed by glyceraldehyde 3-phosphate dehydrogenase (phosphorylating): gapdh (133124564), 133137459; glyceraldehyde-3-phosphate dehydrogenase (phosphorylating), spermatogenic: gapdhs (133127026).
7) 3-Phospho-D-glyceroyl phosphate <=> 3-Phospho-D-glycerate. ATP + 3-Phospho-D-glycerate <=> ADP + 3-Phospho-D-glyceroyl phosphate (R01512, EC 2.7.2.3). Catalysed by phosphoglycerate kinase: pgk1 (133132969).
8) 3-Phospho-D-glycerate <=> 2-Phospho-D-glycerate. 2-Phospho-D-glycerate <=> 3-Phospho-D-glycerate (R01518, EC 5.4.2.11). Catalysed by 2,3-bisphosphoglycerate-dependent phosphoglycerate mutase: pgam2 (133105599), 133118038, pgam1b (133122713); bisphosphoglycerate/phosphoglycerate mutase: 133119048.
9) 2-Phospho-D-glycerate <=> Phosphoenolpyruvate. 2-Phospho-D-glycerate <=> Phosphoenolpyruvate + H2O (R00658, EC 4.2.1.11). Catalysed by enolase 1/2/3: eno1a (133109546), eno3 (133123927), 133124858, 133132636, 133132637, 133136776, 133138413; enolase 4: eno4 (133118615).
10) Phosphoenolpyruvate => Pyruvate. ATP + Pyruvate <=> ADP + Phosphoenolpyruvate (R00200, EC 2.7.1.40). Catalysed by pyruvate kinase: 133111203, pkma (133130185), pklr (133130268).

Reaction sequence 2
1) Oxaloacetate => Phosphoenolpyruvate. GTP + Oxaloacetate <=> GDP + Phosphoenolpyruvate + CO2 (R00431, EC 4.1.1.32). Catalysed by phosphoenolpyruvate carboxykinase (GTP): pck1 (133110008), pck2 (133137115). Alternatively: ITP + Oxaloacetate <=> IDP + Phosphoenolpyruvate + CO2 (R00726, EC 4.1.1.32). Catalysed by phosphoenolpyruvate carboxykinase (GTP): pck1, pck2.
2) Phosphoenolpyruvate <=> 2-Phospho-D-glycerate. Reaction R00658 (eno1a, eno3, 133124858, 133132636, 133132637, 133136776, 133138413, eno4), as in step 9 of reaction sequence 1.
3) 2-Phospho-D-glycerate <=> 3-Phospho-D-glycerate. Reaction R01518 (pgam2, 133118038, pgam1b, 133119048), as in step 8 of reaction sequence 1.
4) 3-Phospho-D-glycerate <=> 3-Phospho-D-glyceroyl phosphate. Reaction R01512 (pgk1), as in step 7 of reaction sequence 1.
5) 3-Phospho-D-glyceroyl phosphate <=> D-Glyceraldehyde 3-phosphate. Reaction R01061 (gapdh, 133137459, gapdhs), as in step 6 of reaction sequence 1.
6) D-Glyceraldehyde 3-phosphate <=> Glycerone phosphate. Reaction R01015 (tpi1b, 133137820), as in step 5 of reaction sequence 1.
7) Glycerone phosphate + D-Glyceraldehyde 3-phosphate <=> D-Fructose 1,6-bisphosphate. Reaction R01068 (aldoca, aldoaa, aldoab, aldob, aldocb), as in step 4 of reaction sequence 1.
8) D-Fructose 1,6-bisphosphate => D-Fructose 6-phosphate. D-Fructose 1,6-bisphosphate + H2O <=> D-Fructose 6-phosphate + Orthophosphate (R00762, EC 3.1.3.11). Catalysed by fructose-1,6-bisphosphatase I: fbp2 (133140279).

Reaction sequence 3
1) Pyruvate + Thiamin diphosphate => 2-(alpha-Hydroxyethyl)thiamine diphosphate. Pyruvate + Thiamin diphosphate <=> 2-(alpha-Hydroxyethyl)thiamine diphosphate + CO2 (R00014, EC 1.2.4.1). Catalysed by pyruvate dehydrogenase E1 component subunit alpha: 133134103; pyruvate dehydrogenase E1 component subunit beta: pdhb (133109578), 133139397.
2) 2-(alpha-Hydroxyethyl)thiamine diphosphate + Enzyme N6-(lipoyl)lysine <=> [Dihydrolipoyllysine-residue acetyltransferase] S-acetyldihydrolipoyllysine + Thiamin diphosphate (R03270, EC 1.2.4.1). Catalysed by pyruvate dehydrogenase E1 component subunit alpha: 133134103; pyruvate dehydrogenase E1 component subunit beta: pdhb, 133139397.
3) [Dihydrolipoyllysine-residue acetyltransferase] S-acetyldihydrolipoyllysine <=> Acetyl-CoA + Enzyme N6-(dihydrolipoyl)lysine. Acetyl-CoA + Enzyme N6-(dihydrolipoyl)lysine <=> CoA + [Dihydrolipoyllysine-residue acetyltransferase] S-acetyldihydrolipoyllysine (R02569, EC 2.3.1.12). Catalysed by pyruvate dehydrogenase E2 component (dihydrolipoyllysine-residue acetyltransferase): 133107712, dlat (133133100).
Alternative to steps 1-3: Pyruvate => Acetyl-CoA. Pyruvate + CoA + NAD+ <=> Acetyl-CoA + CO2 + NADH + H+ (R00209, EC 1.2.1.104). Catalysed by pyruvate dehydrogenase E1 component subunit alpha: 133134103; pyruvate dehydrogenase E1 component subunit beta: pdhb, 133139397; dihydrolipoyl dehydrogenase: dldh (133135714); pyruvate dehydrogenase E2 component (dihydrolipoyllysine-residue acetyltransferase): 133107712, dlat.
4) Enzyme N6-(dihydrolipoyl)lysine <=> Enzyme N6-(lipoyl)lysine. Enzyme N6-(dihydrolipoyl)lysine + NAD+ <=> Enzyme N6-(lipoyl)lysine + NADH + H+ (R07618, EC 1.8.1.4). Catalysed by dihydrolipoyl dehydrogenase: dldh.

Further reactions
alpha-D-Glucose <=> beta-D-Glucose (R01602, EC 5.1.3.3). Catalysed by aldose 1-epimerase: galm (133118405).
beta-D-Glucose => beta-D-Glucose 6-phosphate. ATP + beta-D-Glucose <=> ADP + beta-D-Glucose 6-phosphate (R01600, EC 2.7.1.2). Catalysed by glucokinase: gck, 133141904.
beta-D-Glucose <=> beta-D-Glucose 6-phosphate. beta-D-Glucose + ADP <=> beta-D-Glucose 6-phosphate + AMP (R09086, EC 2.7.1.147). Catalysed by ADP-dependent glucokinase: adpgk, adpgk2.
alpha-D-Glucose 6-phosphate => alpha-D-Glucose. alpha-D-Glucose 6-phosphate + H2O <=> alpha-D-Glucose + Orthophosphate (R01788, EC 3.1.3.9). Catalysed by glucose-6-phosphatase: 133121678, 133121679, g6pc1a.1 (133121680), g6pc3 (133122198).
alpha-D-Glucose 6-phosphate <=> beta-D-Glucose 6-phosphate (R02739, EC 5.3.1.9). Catalysed by glucose-6-phosphate isomerase: 133111654.
alpha-D-Glucose 6-phosphate <=> beta-D-Fructose 6-phosphate (R02740, EC 5.3.1.9). Catalysed by glucose-6-phosphate isomerase: 133111654.
3-Phospho-D-glyceroyl phosphate <=> 2,3-Bisphospho-D-glycerate (R01662, EC 5.4.2.4). Catalysed by bisphosphoglycerate/phosphoglycerate mutase: 133119048.
2,3-Bisphospho-D-glycerate <=> 3-Phospho-D-glycerate. 2,3-Bisphospho-D-glycerate + Protein histidine <=> 3-Phospho-D-glycerate + Protein N(tau)-phospho-L-histidine (R01516, EC 5.4.2.11). Catalysed by bisphosphoglycerate/phosphoglycerate mutase: 133119048.
2,3-Bisphospho-D-glycerate => 2-Phospho-D-glycerate. 2,3-Bisphospho-D-glycerate + H2O <=> 2-Phospho-D-glycerate + Orthophosphate (R09532, EC 3.1.3.80). Catalysed by multiple inositol-polyphosphate phosphatase / 2,3-bisphosphoglycerate 3-phosphatase: 133118411, minpp1b (133121727).
Acetate => Acetyl-CoA. ATP + Acetate + CoA <=> AMP + Diphosphate + Acetyl-CoA (R00235, EC 6.2.1.1). Catalysed by acetyl-CoA synthetase: 133109823, acss1 (133117953), 133128475, acss2l (133136960), acss2 (133138450).
Acetaldehyde <=> Acetate. Acetaldehyde + NAD+ + H2O <=> Acetate + NADH + H+ (R00710, EC 1.2.1.3). Catalysed by aldehyde dehydrogenase (NAD+): 133107597, 133108646, aldh16a1 (133115053), 133132594, 133132595, 133140119; aldehyde dehydrogenase family 9 member A1: aldh9a1a.1 (133127503); aldehyde dehydrogenase family 7 member A1: aldh7a1 (133141910).
Acetaldehyde <=> Acetate. Acetaldehyde + NADP+ + H2O <=> Acetate + NADPH + H+ (R00711, EC 1.2.1.5). Catalysed by aldehyde dehydrogenase (NAD(P)+): aldh3b1 (133115270), aldh3b4 (133140806).
(S)-Lactate <=> Pyruvate. (S)-Lactate + NAD+ <=> Pyruvate + NADH + H+ (R00703, EC 1.1.1.27). Catalysed by L-lactate dehydrogenase: 133111182, ldha (133111301), 133130335, ldhba (133134936).
Ethanol <=> Acetaldehyde. Ethanol + NADP+ <=> Acetaldehyde + NADPH + H+ (R00746, EC 1.1.1.2). Catalysed by alcohol dehydrogenase (NADP+): akr1a1b (133125860), akr1a1a (133140424).
Ethanol <=> Acetaldehyde. Ethanol + NAD+ <=> Acetaldehyde + NADH + H+ (R00754, EC 1.1.1.1). Catalysed by S-(hydroxymethyl)glutathione dehydrogenase / alcohol dehydrogenase: 133130022, 133130023, 133130050, 133130312, 133130353, 133130377, 133130821, 133131280.
D-Glucose 1-phosphate <=> alpha-D-Glucose 6-phosphate (R00959, EC 5.4.2.2). Catalysed by phosphoglucomutase: pgm1 (133126449), 133128637; phosphoglucomutase / phosphopentomutase: pgm2 (133131038).

Name of this pathway: Glycolysis / Gluconeogenesis - Conger conger (European conger)
KEGG pathway ccog00010
Class: Metabolism > Carbohydrate metabolism

Modules complete in this genome
Glycolysis, core module involving three-carbon compounds (M00002)
Gluconeogenesis, oxaloacetate => fructose-6P (M00003)
Glycolysis (Embden-Meyerhof pathway), glucose => pyruvate (M00001)
Pyruvate oxidation, pyruvate => acetyl-CoA (M00307)
